Organism: Manihot esculenta
Source: PlantRegMap
Method: promoter motif matches that lie in conserved elements or pass the FunTFBS conservation filter

Targets with a functional binding site (FunTFBS) (436):
Manes.01G044400, Manes.01G044600, Manes.01G044800, Manes.01G046600, Manes.01G050900, Manes.01G051400, Manes.01G053700, Manes.01G081800, Manes.01G089700, Manes.01G100600, Manes.01G112500, Manes.01G113400, Manes.01G119900, Manes.01G141500, Manes.01G153300, Manes.01G153400, Manes.01G154900, Manes.01G157600, Manes.01G161700, Manes.01G165100, Manes.01G173500, Manes.01G174900, Manes.01G178100, Manes.01G179500, Manes.01G188500,
Manes.01G194300, Manes.01G195200, Manes.01G209500, Manes.01G214500, Manes.01G221100, Manes.01G224300, Manes.01G226800, Manes.01G232400, Manes.01G261900, Manes.01G263400, Manes.01G265000, Manes.01G267900, Manes.01G268800, Manes.01G269400, Manes.01G273000, Manes.02G001700, Manes.02G007900, Manes.02G018200, Manes.02G036100, Manes.02G056500, Manes.02G079000, Manes.02G083700, Manes.02G084400, Manes.02G092300, Manes.02G095300,
Manes.02G107400, Manes.02G117700, Manes.02G120800, Manes.02G135000, Manes.02G138500, Manes.02G163800, Manes.02G167200, Manes.02G172400, Manes.02G178100, Manes.02G178300, Manes.02G180300, Manes.02G184100, Manes.02G189100, Manes.02G198400, Manes.02G214000, Manes.03G000400, Manes.03G012500, Manes.03G025700, Manes.03G026500, Manes.03G029600, Manes.03G035400, Manes.03G055400, Manes.03G072600, Manes.03G075500, Manes.03G081600,
Manes.03G083900, Manes.03G090100, Manes.03G106700, Manes.03G110500, Manes.03G114500, Manes.03G131900, Manes.03G146500, Manes.03G152800, Manes.03G156200, Manes.03G156300, Manes.03G161800, Manes.03G173400, Manes.03G181100, Manes.03G191700, Manes.03G195800, Manes.03G197500, Manes.03G197900, Manes.03G200000, Manes.04G006900, Manes.04G020900, Manes.04G023400, Manes.04G026400, Manes.04G029500, Manes.04G038100, Manes.04G062200,
Manes.04G066000, Manes.04G078500, Manes.04G110500, Manes.04G111900, Manes.04G116400, Manes.04G123500, Manes.04G132800, Manes.04G137800, Manes.04G145700, Manes.04G152700, Manes.04G156200, Manes.04G163600, Manes.05G009500, Manes.05G011500, Manes.05G028500, Manes.05G029900, Manes.05G039800, Manes.05G043100, Manes.05G046800, Manes.05G059100, Manes.05G059400, Manes.05G076400, Manes.05G076700, Manes.05G077100, Manes.05G093000,
Manes.05G117000, Manes.05G117100, Manes.05G120200, Manes.05G125800, Manes.05G125900, Manes.05G130000, Manes.05G149600, Manes.05G149700, Manes.05G155000, Manes.05G156800, Manes.05G158700, Manes.05G161100, Manes.05G164300, Manes.05G170900, Manes.05G177900, Manes.05G182100, Manes.05G188700, Manes.05G195100, Manes.06G005000, Manes.06G008200, Manes.06G031800, Manes.06G039700, Manes.06G041700, Manes.06G050900, Manes.06G064500,
Manes.06G065100, Manes.06G078600, Manes.06G079600, Manes.06G079900, Manes.06G118300, Manes.06G124300, Manes.06G126300, Manes.06G130400, Manes.06G152300, Manes.06G154500, Manes.06G155900, Manes.06G162100, Manes.06G172900, Manes.06G177200, Manes.07G015000, Manes.07G055600, Manes.07G058200, Manes.07G069900, Manes.07G071500, Manes.07G097400, Manes.07G102200, Manes.07G106300, Manes.07G113300, Manes.07G119600, Manes.07G126600,
Manes.07G130100, Manes.07G131900, Manes.08G014500, Manes.08G018300, Manes.08G030900, Manes.08G031800, Manes.08G037400, Manes.08G044100, Manes.08G049000, Manes.08G058200, Manes.08G059500, Manes.08G069900, Manes.08G081800, Manes.08G086100, Manes.08G102200, Manes.08G107200, Manes.08G109700, Manes.08G129200, Manes.08G137200, Manes.08G141000, Manes.08G160800, Manes.08G166900, Manes.09G001100, Manes.09G006100, Manes.09G009500,
Manes.09G009600, Manes.09G020900, Manes.09G035000, Manes.09G037200, Manes.09G051900, Manes.09G054800, Manes.09G055100, Manes.09G056500, Manes.09G059300, Manes.09G059900, Manes.09G063800, Manes.09G080000, Manes.09G090600, Manes.09G090700, Manes.09G105200, Manes.09G117500, Manes.09G123600, Manes.09G140700, Manes.09G143900, Manes.09G149800, Manes.09G160200, Manes.09G161700, Manes.09G162800, Manes.09G177600, Manes.09G188300,
Manes.10G007100, Manes.10G010300, Manes.10G017000, Manes.10G024200, Manes.10G026600, Manes.10G030200, Manes.10G031000, Manes.10G042600, Manes.10G047600, Manes.10G062700, Manes.10G068200, Manes.10G073400, Manes.10G084300, Manes.10G087700, Manes.10G101100, Manes.10G116800, Manes.10G119400, Manes.10G119500, Manes.10G125400, Manes.10G131700, Manes.10G136100, Manes.10G141300, Manes.10G144600, Manes.10G151100, Manes.11G000300,
Manes.11G002200, Manes.11G002300, Manes.11G004500, Manes.11G005500, Manes.11G006200, Manes.11G014500, Manes.11G031900, Manes.11G034300, Manes.11G066400, Manes.11G077200, Manes.11G114700, Manes.11G122000, Manes.11G127000, Manes.11G140300, Manes.11G140500, Manes.11G143400, Manes.11G155100, Manes.12G008400, Manes.12G019700, Manes.12G023200, Manes.12G028000, Manes.12G035400, Manes.12G036200, Manes.12G036700, Manes.12G041000,
Manes.12G044500, Manes.12G048300, Manes.12G059100, Manes.12G060500, Manes.12G062700, Manes.12G064100, Manes.12G066300, Manes.12G073000, Manes.12G093600, Manes.12G096400, Manes.12G103100, Manes.12G108800, Manes.12G110600, Manes.12G111200, Manes.12G117800, Manes.12G124200, Manes.12G130300, Manes.12G136100, Manes.12G142200, Manes.12G149900, Manes.12G152600, Manes.12G153900, Manes.13G004500, Manes.13G009100, Manes.13G016400,
Manes.13G020000, Manes.13G044000, Manes.13G045100, Manes.13G047200, Manes.13G049500, Manes.13G054800, Manes.13G060400, Manes.13G062400, Manes.13G083300, Manes.13G089100, Manes.13G091100, Manes.13G096500, Manes.13G103000, Manes.13G112800, Manes.13G116400, Manes.13G132100, Manes.13G132200, Manes.13G135500, Manes.13G138600, Manes.13G143500, Manes.13G145100, Manes.13G149800, Manes.14G001100, Manes.14G001200, Manes.14G023500,
Manes.14G030100, Manes.14G031500, Manes.14G036500, Manes.14G047600, Manes.14G058900, Manes.14G059100, Manes.14G059600, Manes.14G059900, Manes.14G065100, Manes.14G070900, Manes.14G071700, Manes.14G073800, Manes.14G077200, Manes.14G089300, Manes.14G090200, Manes.14G092200, Manes.14G110200, Manes.14G113500, Manes.14G114100, Manes.14G116700, Manes.14G116800, Manes.14G140100, Manes.14G141700, Manes.14G141900, Manes.14G170200,
Manes.15G001000, Manes.15G006000, Manes.15G007400, Manes.15G009900, Manes.15G019800, Manes.15G023000, Manes.15G025100, Manes.15G043900, Manes.15G046200, Manes.15G082600, Manes.15G099700, Manes.15G103000, Manes.15G118600, Manes.15G124900, Manes.15G141700, Manes.15G158900, Manes.15G177600, Manes.15G182700, Manes.15G187400, Manes.15G191800, Manes.16G003000, Manes.16G017300, Manes.16G017600, Manes.16G024000, Manes.16G028100,
Manes.16G030100, Manes.16G030500, Manes.16G034400, Manes.16G034700, Manes.16G043800, Manes.16G045000, Manes.16G046900, Manes.16G049200, Manes.16G056800, Manes.16G060000, Manes.16G063000, Manes.16G087300, Manes.16G087800, Manes.16G094800, Manes.16G103800, Manes.16G104800, Manes.16G115900, Manes.16G126200, Manes.16G127000, Manes.17G010000, Manes.17G016800, Manes.17G023100, Manes.17G024300, Manes.17G024700, Manes.17G024900,
Manes.17G043600, Manes.17G048800, Manes.17G061000, Manes.17G070700, Manes.17G071700, Manes.17G081200, Manes.17G100500, Manes.17G106600, Manes.17G119500, Manes.18G014600, Manes.18G018400, Manes.18G023800, Manes.18G040800, Manes.18G048200, Manes.18G055500, Manes.18G060400, Manes.18G064000, Manes.18G065300, Manes.18G074500, Manes.18G075500, Manes.18G081900, Manes.18G082000, Manes.18G087500, Manes.18G089200, Manes.18G094500,
Manes.18G098000, Manes.18G104300, Manes.S017200, Manes.S022900, Manes.S029200, Manes.S038500, Manes.S043600, Manes.S046600, Manes.S056900, Manes.S071500, Manes.S086100

Targets with a motif in a conserved element (691):
Manes.01G004300, Manes.01G006400, Manes.01G012500, Manes.01G016300, Manes.01G021900, Manes.01G026600, Manes.01G028900, Manes.01G034300, Manes.01G039200, Manes.01G044200, Manes.01G048200, Manes.01G052100, Manes.01G053500, Manes.01G066300, Manes.01G070900, Manes.01G078100, Manes.01G082600, Manes.01G086300, Manes.01G100500, Manes.01G111900, Manes.01G116800, Manes.01G118600, Manes.01G141600, Manes.01G145500, Manes.01G169900,
Manes.01G176000, Manes.01G180900, Manes.01G183200, Manes.01G186600, Manes.01G192000, Manes.01G192500, Manes.01G208100, Manes.01G213600, Manes.01G218500, Manes.01G224600, Manes.01G224800, Manes.01G224900, Manes.01G225600, Manes.01G226200, Manes.01G226500, Manes.01G231300, Manes.01G237000, Manes.01G238800, Manes.01G239000, Manes.01G242100, Manes.01G242400, Manes.01G244300, Manes.01G253900, Manes.01G259500, Manes.01G262300,
Manes.01G262400, Manes.01G262500, Manes.01G264700, Manes.01G265400, Manes.01G271600, Manes.01G271800, Manes.02G002400, Manes.02G005600, Manes.02G015100, Manes.02G016200, Manes.02G016400, Manes.02G016600, Manes.02G031400, Manes.02G032200, Manes.02G032500, Manes.02G035400, Manes.02G040900, Manes.02G045500, Manes.02G046300, Manes.02G055300, Manes.02G070800, Manes.02G077900, Manes.02G084700, Manes.02G089100, Manes.02G092200,
Manes.02G094600, Manes.02G096300, Manes.02G102800, Manes.02G104000, Manes.02G105000, Manes.02G108400, Manes.02G111000, Manes.02G111800, Manes.02G120200, Manes.02G128000, Manes.02G144800, Manes.02G149000, Manes.02G149300, Manes.02G155000, Manes.02G158700, Manes.02G159800, Manes.02G166000, Manes.02G168300, Manes.02G168400, Manes.02G169000, Manes.02G178400, Manes.02G178700, Manes.02G191100, Manes.02G201100, Manes.02G203600,
Manes.02G207500, Manes.02G217500, Manes.02G227200, Manes.03G001600, Manes.03G004500, Manes.03G013900, Manes.03G021400, Manes.03G024500, Manes.03G026700, Manes.03G028900, Manes.03G031900, Manes.03G047600, Manes.03G050300, Manes.03G055700, Manes.03G056100, Manes.03G056800, Manes.03G057200, Manes.03G065400, Manes.03G066500, Manes.03G066900, Manes.03G068800, Manes.03G072500, Manes.03G076900, Manes.03G078700, Manes.03G085400,
Manes.03G086500, Manes.03G087300, Manes.03G100500, Manes.03G109300, Manes.03G109500, Manes.03G112700, Manes.03G115200, Manes.03G129100, Manes.03G132300, Manes.03G158300, Manes.03G159300, Manes.03G177200, Manes.03G179600, Manes.03G189700, Manes.03G202200, Manes.03G208300, Manes.04G002900, Manes.04G011400, Manes.04G022900, Manes.04G024100, Manes.04G034200, Manes.04G044100, Manes.04G056100, Manes.04G057200, Manes.04G058500,
Manes.04G060100, Manes.04G061800, Manes.04G061900, Manes.04G063200, Manes.04G073300, Manes.04G073800, Manes.04G082200, Manes.04G082300, Manes.04G083100, Manes.04G083200, Manes.04G090500, Manes.04G091800, Manes.04G093900, Manes.04G101100, Manes.04G113000, Manes.04G117200, Manes.04G120700, Manes.04G124700, Manes.04G124800, Manes.04G130000, Manes.04G140100, Manes.04G142400, Manes.04G143800, Manes.04G152800, Manes.04G159200,
Manes.05G008300, Manes.05G011100, Manes.05G012000, Manes.05G013000, Manes.05G015300, Manes.05G017600, Manes.05G025800, Manes.05G039300, Manes.05G040100, Manes.05G043700, Manes.05G044200, Manes.05G048000, Manes.05G048200, Manes.05G054700, Manes.05G059000, Manes.05G064300, Manes.05G067300, Manes.05G070900, Manes.05G080400, Manes.05G081700, Manes.05G082600, Manes.05G090400, Manes.05G090500, Manes.05G091400, Manes.05G095400,
Manes.05G105100, Manes.05G106400, Manes.05G115000, Manes.05G128600, Manes.05G131300, Manes.05G133600, Manes.05G137900, Manes.05G140900, Manes.05G146600, Manes.05G148000, Manes.05G152700, Manes.05G152800, Manes.05G157700, Manes.05G161500, Manes.05G162100, Manes.05G165900, Manes.05G169600, Manes.05G170100, Manes.05G171800, Manes.05G175200, Manes.05G177700, Manes.05G188800, Manes.05G191400, Manes.05G193600, Manes.05G201500,
Manes.06G022300, Manes.06G025200, Manes.06G028200, Manes.06G028600, Manes.06G030900, Manes.06G031000, Manes.06G038600, Manes.06G047500, Manes.06G055600, Manes.06G059700, Manes.06G072600, Manes.06G082500, Manes.06G085400, Manes.06G086000, Manes.06G086100, Manes.06G102300, Manes.06G111000, Manes.06G111800, Manes.06G117500, Manes.06G120100, Manes.06G123700, Manes.06G133400, Manes.06G139000, Manes.06G141500, Manes.06G144100,
Manes.06G155600, Manes.06G162700, Manes.06G164900, Manes.06G168800, Manes.07G003100, Manes.07G003400, Manes.07G005300, Manes.07G012600, Manes.07G013000, Manes.07G015800, Manes.07G020100, Manes.07G024900, Manes.07G025700, Manes.07G032600, Manes.07G034900, Manes.07G054000, Manes.07G061600, Manes.07G061700, Manes.07G064800, Manes.07G069600, Manes.07G072500, Manes.07G075200, Manes.07G076100, Manes.07G094400, Manes.07G098000,
Manes.07G099300, Manes.07G109300, Manes.07G114300, Manes.07G117000, Manes.07G119400, Manes.07G121500, Manes.07G121900, Manes.07G126500, Manes.07G130900, Manes.07G135200, Manes.08G001900, Manes.08G002600, Manes.08G007400, Manes.08G008400, Manes.08G008700, Manes.08G010700, Manes.08G012100, Manes.08G013000, Manes.08G019800, Manes.08G023300, Manes.08G024100, Manes.08G029500, Manes.08G041000, Manes.08G041900, Manes.08G044900,
Manes.08G048500, Manes.08G051300, Manes.08G058600, Manes.08G059300, Manes.08G059400, Manes.08G065900, Manes.08G075900, Manes.08G079200, Manes.08G084000, Manes.08G084100, Manes.08G085300, Manes.08G085700, Manes.08G085800, Manes.08G087000, Manes.08G096200, Manes.08G096900, Manes.08G097200, Manes.08G097500, Manes.08G105900, Manes.08G108200, Manes.08G119100, Manes.08G140600, Manes.08G149700, Manes.08G156300, Manes.08G165100,
Manes.09G005900, Manes.09G017900, Manes.09G020700, Manes.09G037100, Manes.09G056700, Manes.09G058400, Manes.09G063900, Manes.09G064000, Manes.09G065700, Manes.09G069000, Manes.09G071800, Manes.09G079300, Manes.09G090000, Manes.09G100000, Manes.09G100900, Manes.09G101100, Manes.09G110000, Manes.09G112800, Manes.09G114200, Manes.09G116300, Manes.09G116500, Manes.09G140000, Manes.09G140900, Manes.09G141200, Manes.09G147300,
Manes.09G151400, Manes.09G151900, Manes.09G159200, Manes.09G161400, Manes.09G169900, Manes.09G170100, Manes.09G172300, Manes.09G174700, Manes.09G182800, Manes.09G189100, Manes.10G008900, Manes.10G009500, Manes.10G014000, Manes.10G022200, Manes.10G033600, Manes.10G036100, Manes.10G037500, Manes.10G039500, Manes.10G041900, Manes.10G045800, Manes.10G052900, Manes.10G057900, Manes.10G067100, Manes.10G067800, Manes.10G074400,
Manes.10G075000, Manes.10G076300, Manes.10G076600, Manes.10G081000, Manes.10G089500, Manes.10G089600, Manes.10G090500, Manes.10G090700, Manes.10G095600, Manes.10G105000, Manes.10G107300, Manes.10G115400, Manes.10G123200, Manes.10G130800, Manes.10G143900, Manes.10G151000, Manes.10G151700, Manes.10G152500, Manes.11G008100, Manes.11G012000, Manes.11G014900, Manes.11G019100, Manes.11G022900, Manes.11G026000, Manes.11G027800,
Manes.11G032100, Manes.11G034500, Manes.11G034900, Manes.11G038600, Manes.11G044800, Manes.11G049600, Manes.11G049700, Manes.11G049800, Manes.11G053300, Manes.11G053800, Manes.11G072500, Manes.11G073800, Manes.11G075200, Manes.11G078400, Manes.11G088700, Manes.11G091500, Manes.11G120400, Manes.11G123800, Manes.11G125000, Manes.11G126600, Manes.11G131800, Manes.11G132400, Manes.11G133700, Manes.11G142300, Manes.11G142400,
Manes.11G143100, Manes.11G150200, Manes.11G162000, Manes.11G162100, Manes.12G003400, Manes.12G007600, Manes.12G011100, Manes.12G012800, Manes.12G016200, Manes.12G022000, Manes.12G023300, Manes.12G033300, Manes.12G039000, Manes.12G039600, Manes.12G045400, Manes.12G051000, Manes.12G051100, Manes.12G052200, Manes.12G052800, Manes.12G069200, Manes.12G078600, Manes.12G078800, Manes.12G078900, Manes.12G082400, Manes.12G087700,
Manes.12G097600, Manes.12G106900, Manes.12G110800, Manes.12G113700, Manes.12G113800, Manes.12G116900, Manes.12G117300, Manes.12G119100, Manes.12G137700, Manes.12G146600, Manes.12G148100, Manes.12G148400, Manes.12G151100, Manes.12G155500, Manes.12G158200, Manes.13G005300, Manes.13G005800, Manes.13G010100, Manes.13G014600, Manes.13G015700, Manes.13G016300, Manes.13G020400, Manes.13G022900, Manes.13G023100, Manes.13G025100,
Manes.13G026900, Manes.13G029400, Manes.13G033000, Manes.13G033100, Manes.13G040400, Manes.13G040500, Manes.13G044800, Manes.13G044900, Manes.13G046000, Manes.13G050100, Manes.13G053600, Manes.13G062500, Manes.13G065700, Manes.13G065900, Manes.13G067200, Manes.13G094200, Manes.13G097000, Manes.13G098200, Manes.13G105900, Manes.13G112300, Manes.13G116500, Manes.13G118500, Manes.13G119800, Manes.13G120300, Manes.13G121100,
Manes.13G124200, Manes.13G136900, Manes.13G142400, Manes.13G142700, Manes.13G144400, Manes.13G151700, Manes.13G152100, Manes.14G002300, Manes.14G003700, Manes.14G016400, Manes.14G016500, Manes.14G019300, Manes.14G029100, Manes.14G030600, Manes.14G039100, Manes.14G040900, Manes.14G043200, Manes.14G044200, Manes.14G051500, Manes.14G052500, Manes.14G062200, Manes.14G066400, Manes.14G073700, Manes.14G077600, Manes.14G078700,
Manes.14G098000, Manes.14G099900, Manes.14G102800, Manes.14G116000, Manes.14G116200, Manes.14G122800, Manes.14G124200, Manes.14G126500, Manes.14G127800, Manes.14G128200, Manes.14G129000, Manes.14G138900, Manes.14G143300, Manes.14G149200, Manes.14G151300, Manes.14G153000, Manes.14G158000, Manes.15G009800, Manes.15G013900, Manes.15G018900, Manes.15G026800, Manes.15G040500, Manes.15G041300, Manes.15G043300, Manes.15G050200,
Manes.15G050300, Manes.15G050800, Manes.15G060800, Manes.15G060900, Manes.15G067000, Manes.15G075600, Manes.15G082900, Manes.15G090700, Manes.15G091000, Manes.15G099000, Manes.15G106500, Manes.15G120000, Manes.15G122100, Manes.15G131100, Manes.15G137100, Manes.15G138300, Manes.15G143200, Manes.15G150200, Manes.15G150600, Manes.15G154000, Manes.15G161800, Manes.15G163200, Manes.15G163500, Manes.15G168100, Manes.15G168200,
Manes.15G169600, Manes.15G171100, Manes.15G171800, Manes.15G190700, Manes.16G004500, Manes.16G007700, Manes.16G010300, Manes.16G019200, Manes.16G020700, Manes.16G023400, Manes.16G027400, Manes.16G027700, Manes.16G028700, Manes.16G034500, Manes.16G037300, Manes.16G038300, Manes.16G042000, Manes.16G042500, Manes.16G052100, Manes.16G058100, Manes.16G064900, Manes.16G069800, Manes.16G091700, Manes.16G106800, Manes.16G110500,
Manes.16G113200, Manes.16G115300, Manes.16G115600, Manes.16G124400, Manes.16G133900, Manes.16G137300, Manes.17G007200, Manes.17G014700, Manes.17G015800, Manes.17G016400, Manes.17G029000, Manes.17G030200, Manes.17G038000, Manes.17G041900, Manes.17G042000, Manes.17G045800, Manes.17G048200, Manes.17G051300, Manes.17G053900, Manes.17G054200, Manes.17G055100, Manes.17G056900, Manes.17G064700, Manes.17G076200, Manes.17G084400,
Manes.17G089200, Manes.17G092400, Manes.17G101400, Manes.17G104800, Manes.17G118100, Manes.18G001500, Manes.18G006600, Manes.18G015300, Manes.18G017500, Manes.18G029500, Manes.18G034500, Manes.18G036700, Manes.18G038000, Manes.18G038100, Manes.18G041900, Manes.18G042000, Manes.18G042600, Manes.18G043700, Manes.18G046200, Manes.18G055200, Manes.18G060100, Manes.18G060200, Manes.18G064400, Manes.18G064900, Manes.18G066900,
Manes.18G069700, Manes.18G073400, Manes.18G073900, Manes.18G074700, Manes.18G077000, Manes.18G082200, Manes.18G087400, Manes.18G090800, Manes.18G091300, Manes.18G092000, Manes.18G097200, Manes.18G099000, Manes.18G100800, Manes.18G103000, Manes.18G106800, Manes.18G119400, Manes.18G123600, Manes.18G142500, Manes.18G145300, Manes.S000500, Manes.S008400, Manes.S013900, Manes.S020100, Manes.S020800, Manes.S022000,
Manes.S034000, Manes.S036900, Manes.S044600, Manes.S046300, Manes.S049000, Manes.S050700, Manes.S059100, Manes.S069400, Manes.S072900, Manes.S077300, Manes.S084900, Manes.S092400, Manes.S092500, Manes.S100200, Manes.S100700, Manes.S103700

Regulon: Manes.18G019100 targets
